Fatty Acid Degradation in Nocardiopsis flavescens CGMCC 4 5723
Subsystem of EMBL GEMs Nocardiopsis flavescens CGMCC 4 5723, a genome-scale metabolic model of Nocardiopsis flavescens CGMCC 4 5723. It holds 3 reactions and 4 genes.
The model file names no subsystems; reactions are grouped by the subsystem or pathway that their identifiers have in BiGG, VMH, KEGG or MetaCyc, so a group may be only a fragment of its pathway.

reaction | equation | compartment | EC | gene rule | PMID
ACOAD1: Acyl-CoA dehydrogenase (butanoyl-CoA) | Crotonoyl-CoA + H+ + NADH -> Butanoyl-CoA + NAD+ | cytosol | 1.3.99.2 | WP_073380310.1 or WP_073380787.1 | -
ACOAD2: Acyl-CoA dehydrogenase (hexanoyl-CoA) | H+ + Trans-Hex-2-enoyl-CoA + NADH -> Hexanoyl-CoA (n-C6:0CoA) + NAD+ | cytosol | 1.3.1.44 | WP_073380310.1 or WP_073380787.1 | -
FACOAL140: Fatty acid  CoA ligase  tetradecanoate | ATP + CoA + Tetradecanoate (n-C14:0) -> AMP + Diphosphate + Tetradecanoyl-CoA (n-C14:0CoA) | cytosol | - | WP_073380425.1 or WP_073383557.1 | -

Genes: WP_073380310.1, WP_073380787.1, WP_073380425.1, WP_073383557.1